# Thiamine metabolism - Grus americana (Whooping crane)
KEGG pathway game00730
Organism: Grus americana (Whooping crane) (Eukaryotes > Animals > Birds > other Neoaves)
Projected from a reference pathway through KEGG orthologs, so not all of it need apply to this organism.
Only part of this genome's gene assignments is listed here.
Class: Metabolism > Metabolism of cofactors and vitamins

Reactions
Thiamine => Thiamin diphosphate. ATP + Thiamine <=> AMP + Thiamin diphosphate (R00619, EC 2.7.6.2). Catalysed by thiamine pyrophosphokinase: TPK1 (129203070).
Thiamin diphosphate => Thiamin monophosphate. Thiamin diphosphate + H2O <=> Thiamin monophosphate + Orthophosphate (R00615, EC 3.6.1.15). Catalysed by nucleoside-triphosphatase: NTPCR (129204074).
[Enzyme]-cysteine + L-Cysteine => [Enzyme]-S-sulfanylcysteine. [Enzyme]-cysteine + L-Cysteine <=> [Enzyme]-S-sulfanylcysteine + L-Alanine (R07460, EC 2.8.1.7). Catalysed by cysteine desulfurase: NFS1 (129214456).
